panAsp_v2 (panAsp-GEM): Glycerol metabolism
Organism: Aspergillus oryzae
12 reactions and 20 genes.

1. Dihydroxyacetone kinase (r1399), EC 2.7.1.29
   ATP + glycerone → ADP + glycerone phosphate  (cytoplasm)
   Genes: AO090120000396

2. Glycerol 3-phosphate dehydrogenase (r1425), EC 1.1.1.8
   NADH + glycerone phosphate → sn-glycerol 3-phosphate + NAD(+)  (cytoplasm)
   Genes: AO090011000880;AO090011000879 or AO090005000884;AO090005000885;AO090005000883

3. Glycerol dehydrogenase (r1400), EC 1.1.1.6
   glycerol + NAD(+) → glycerone + NADH  (cytoplasm)
   Genes: AO090005000207 or AO090011000614 or AO090038000442 or AO090010000381

4. Glycerol dehydrogenase (NADP) (r1406), EC 1.1.1.72
   glycerone + NADPH → glycerol + NADP(+)  (cytoplasm)
   Genes: AO090003001045;AO090009000563

5. NADP-dependent alcohol dehydrogenase (r1417), EC 1.1.1.2
   glycerol + NADP(+) ⇌ D-glyceraldehyde + NADPH  (cytoplasm)
   Genes: AO090023000460;AO090010000668;AO090005001358 or AO090003000750;AO090003000751;AO090003000749

6. Glycerol dehydrogenase (NADP) (r1404), EC 1.1.1.72
   D-glyceraldehyde + NADPH → glycerol + NADP(+)  (cytoplasm)
   Genes: AO090003001045;AO090009000563

7. Alcohol oxidase (r1408), EC 1.1.3.13
   glycerol + oxygen → D-glyceraldehyde + hydrogen peroxide  (cytoplasm)
   Genes: AO090001000447 or AO090001000230

8. NAD-dependent alcohol dehydrogenase (r1412), EC 1.1.1.1
   glycerol + NAD(+) ⇌ D-glyceraldehyde + NADH  (cytoplasm)
   Genes: AO090003001407 or AO090009000634 or AO090038000108 or AO090012000375;AO090005000125

9. Alcohol oxidase (r1410), EC 1.1.3.13
   glycerol + oxygen → glycerone + hydrogen peroxide  (cytoplasm)
   Genes: AO090001000447 or AO090001000230

10. Glycerol kinase (r1421), EC 2.7.1.30
   ATP + glycerol → ADP + sn-glycerol 3-phosphate  (cytoplasm)
   Genes: AO090003001067;AO090001000509

11. Glycerol-3-phosphate dehydrogenase (r1423), EC 1.1.99.5
   sn-glycerol 3-phosphate [cytoplasm] + FAD [mitochondrion] → glycerone phosphate [cytoplasm] + FADH2 [mitochondrion]
   Genes: AO090005001646 or AO090005000038

12. Glycerol 3-phosphatase (r1427), EC 3.1.3.21
   sn-glycerol 3-phosphate + H2O → glycerol + phosphate  (cytoplasm)
   Genes: AO090038000367

Genes: AO090120000396, AO090005000207, AO090011000614, AO090038000442, AO090010000381, AO090003001045;AO090009000563, AO090001000447, AO090001000230, AO090003001407, AO090009000634, AO090038000108, AO090012000375;AO090005000125, AO090023000460;AO090010000668;AO090005001358, AO090003000750;AO090003000751;AO090003000749, AO090003001067;AO090001000509, AO090005001646, AO090005000038, AO090011000880;AO090011000879, AO090005000884;AO090005000885;AO090005000883, AO090038000367